Pyruvate fermentation in Streptomyces lincolnensis

Class: Fermentation. Proteins placed by automatic annotation (unreviewed entries).

Sub-pathway: formate from pyruvate
Step 1 of 1: formate C-acetyltransferase (EC 2.3.1.54). Genes: SLINC_7902 (A0A1B1MNF4)
  formate + acetyl-CoA = pyruvate + CoA [RHEA:11844]
